Organism: Spirodela polyrhiza
Source: MapMan bin assignment (PLAZA 5.0)

Genes assigned to this bin (1):
- Spipo2G0072800

MapMan bin: RNA processing > pre-mRNA splicing > spliceosome assembly and disassembly > RNA helicase activities > RNA helicase (Prp2)
Identifier: 16.2.7.1.5
Parent bin: RNA processing > pre-mRNA splicing > spliceosome assembly and disassembly > RNA helicase activities
